Organism: Magnolia biondii
Source: MapMan bin assignment (PLAZA 5.0)

Genes assigned to this bin (20):
MBI11_g04159_MAGBIO, MBI01_g06514_MAGBIO, MBI06_g16695_MAGBIO, MBI04_g38995_MAGBIO, MBI12_g45761_MAGBIO, MBI04_g46318_MAGBIO, MBI04_g22008_MAGBIO, MBI04_g12482_MAGBIO, MBI11_g37136_MAGBIO, MBI04_g38908_MAGBIO, MBI11_g31277_MAGBIO, MBI07_g00461_MAGBIO, MBI16_g36973_MAGBIO, MBI01_g17602_MAGBIO, MBI01_g25204_MAGBIO, MBI17_g00993_MAGBIO, MBI04_g08931_MAGBIO, MBI03_g02746_MAGBIO, MBI04_g27767_MAGBIO, MBI19_g41388_MAGBIO

MapMan bin: RNA biosynthesis > transcriptional regulation > transcription factor (OFP)
Identifier: 15.5.35
Parent bin: RNA biosynthesis > transcriptional regulation
